L-homocysteine biosynthesis in Candidatus Termititenax aidoneus

Class: Amino-acid biosynthesis. Proteins placed by automatic annotation (unreviewed entries).

Sub-pathway: L-homocysteine from S-adenosyl-L-homocysteine
Step 1 of 1: adenosylhomocysteinase (EC 3.13.2.1). Genes: ahcY (NO1_0869, A0A388TA70)
  S-adenosyl-L-homocysteine + H2O = L-homocysteine + adenosine [RHEA:21708]
